Pathway: Riboflavin metabolism - Allochromatium tepidum
KEGG pathway atep00740
Organism: Allochromatium tepidum (Prokaryotes > Bacteria > other Gammaproteobacteria > Allochromatium)
Genes are placed on KEGG's reference pathway by orthology. The organism may not use every step.
Class: Metabolism > Metabolism of cofactors and vitamins

[Riboflavin biosynthesis, plants and bacteria, GTP => riboflavin/FMN/FAD (module M00125, partly present)]
Step 1: GTP => 2,5-Diamino-6-(5-phospho-D-ribosylamino)pyrimidin-4(3H)-one. GTP + 4 H2O <=> Formate + 2,5-Diamino-6-(5-phospho-D-ribosylamino)pyrimidin-4(3H)-one + 2 Orthophosphate (R00425, EC 3.5.4.25). Catalysed by 3,4-dihydroxy 2-butanone 4-phosphate synthase / GTP cyclohydrolase II: ribB (Atep_20040).
Step 2: 2,5-Diamino-6-(5-phospho-D-ribosylamino)pyrimidin-4(3H)-one => 5-Amino-6-(5'-phosphoribosylamino)uracil. 2,5-Diamino-6-(5-phospho-D-ribosylamino)pyrimidin-4(3H)-one + H2O <=> 5-Amino-6-(5'-phosphoribosylamino)uracil + Ammonia (R03459, EC 3.5.4.26). Catalysed by diaminohydroxyphosphoribosylaminopyrimidine deaminase / 5-amino-6-(5-phosphoribosylamino)uracil reductase: ribD (Atep_20060).
Step 3: 5-Amino-6-(5'-phosphoribosylamino)uracil => 5-Amino-6-(5'-phospho-D-ribitylamino)uracil. 5-Amino-6-(5'-phospho-D-ribitylamino)uracil + NADP+ <=> 5-Amino-6-(5'-phosphoribosylamino)uracil + NADPH + H+ (R03458, EC 1.1.1.193). Catalysed by diaminohydroxyphosphoribosylaminopyrimidine deaminase / 5-amino-6-(5-phosphoribosylamino)uracil reductase: ribD.
Step 4: 5-Amino-6-(5'-phospho-D-ribitylamino)uracil => 5-Amino-6-(1-D-ribitylamino)uracil. Reaction R07280. No gene is listed for this step.
Step 5: New starting compound: D-Ribulose 5-phosphate => L-3,4-Dihydroxybutan-2-one 4-phosphate. D-Ribulose 5-phosphate <=> L-3,4-Dihydroxybutan-2-one 4-phosphate + Formate (R07281, EC 4.1.99.12). Catalysed by 3,4-dihydroxy 2-butanone 4-phosphate synthase / GTP cyclohydrolase II: ribB.
Step 6: 5-Amino-6-(1-D-ribitylamino)uracil + L-3,4-Dihydroxybutan-2-one 4-phosphate => 6,7-Dimethyl-8-(D-ribityl)lumazine. 5-Amino-6-(1-D-ribitylamino)uracil + L-3,4-Dihydroxybutan-2-one 4-phosphate <=> 6,7-Dimethyl-8-(D-ribityl)lumazine + 2 H2O + Orthophosphate (R04457, EC 2.5.1.78). Catalysed by 6,7-dimethyl-8-ribityllumazine synthase: ribH (Atep_20030).
Step 7: 6,7-Dimethyl-8-(D-ribityl)lumazine => Riboflavin. 2 6,7-Dimethyl-8-(D-ribityl)lumazine <=> Riboflavin + 5-Amino-6-(1-D-ribitylamino)uracil (R00066, EC 2.5.1.9). Catalysed by riboflavin synthase: ribC (Atep_20050).
Step 8: Riboflavin => FMN. ATP + Riboflavin <=> ADP + FMN (R00549, EC 2.7.1.26). Catalysed by riboflavin kinase / FMN adenylyltransferase: Atep_13940.
Step 9: FMN => FAD. ATP + FMN <=> Diphosphate + FAD (R00161, EC 2.7.7.2). Catalysed by riboflavin kinase / FMN adenylyltransferase: Atep_13940.

[Further reactions]
- Dimethylallyl phosphate + Reduced FMN => Prenylated FMNH2. Dimethylallyl phosphate + Reduced FMN <=> Prenylated FMNH2 + Orthophosphate (R11225, EC 2.5.1.129). Catalysed by flavin prenyltransferase: ubiX (Atep_20620).
- Dimethylallyl diphosphate => Dimethylallyl phosphate. Dimethylallyl diphosphate + H2O <=> Dimethylallyl phosphate + Orthophosphate (R12896, EC 3.6.1.-). Catalysed by ADP-ribose diphosphatase: Atep_15900.
